One subsystem of EMBL GEMs Amycolatopsis australiensis DSM 44671, a genome-scale metabolic model of Amycolatopsis australiensis DSM 44671: 3 reactions and 11 genes.
The model file names no subsystems; reactions are grouped by the subsystem or pathway that their identifiers have in BiGG, VMH, KEGG or MetaCyc, so a group may be only a fragment of its pathway.

1. Acetyl-CoA synthase (propionate), EC 6.2.1.17
   ATP + CoA + Propionate (n-C3:0) → AMP + Propanoyl-CoA + Diphosphate  (cytosol)
   Genes: WP_072475777.1 or WP_072476262.1 or WP_072478749.1 or WP_072479617.1

2. Propionyl-CoA carboxylase, EC 6.4.1.3
   ATP + Bicarbonate + Propanoyl-CoA → ADP + H+ + (S)-Methylmalonyl-CoA + Phosphate  (cytosol)
   Genes: WP_072477237.1 or (WP_072474565.1 and WP_072478022.1) or (WP_072476530.1 and WP_072478023.1) or (WP_072478022.1 and WP_072478023.1)

3. (S)-Methylmalonate semialdehyde:NAD+ oxidoreductase (CoA-propanoylating), EC 1.2.1.27
   CoA + NAD+ + (S)-Methylmalonate semialdehyde → CO2 + NADH + Propanoyl-CoA  (cytosol)
   Genes: WP_072477497.1 or WP_072477916.1

Genes: WP_072475777.1, WP_072476262.1, WP_072478749.1, WP_072479617.1, WP_072477497.1, WP_072477916.1, WP_072477237.1, WP_072474565.1, WP_072478022.1, WP_072476530.1, WP_072478023.1

Subsystem: Propanoate metabolism